# Solute transport > carrier-mediated transport > MFS superfamily > nitrate transporter (NRT2)

Organism: Daucus carota
Source: MapMan bin assignment (PLAZA 5.0)

Genes assigned to this bin (18):
DCAR_006083, DCAR_006085, DCAR_006088, DCAR_006090, DCAR_006091, DCAR_006094, DCAR_006095, DCAR_006096, DCAR_006100, DCAR_006103, DCAR_006104, DCAR_007069, DCAR_009304, DCAR_018784, DCAR_018787, DCAR_021713, DCAR_022769, DCAR_031126

Identifier: 24.2.2.10
Parent bin: Solute transport > carrier-mediated transport > MFS superfamily
